Peinf101Scf00930g09018 targets
Petunia inflata, PlantRegMap

Method: promoter scan with the factor's binding motif, no further support

Genes with the motif in their promoter (477):
Peinf101Scf02339g09017, Peinf101Scf00614g01013, Peinf101Scf01271g01031, Peinf101Scf00267g02009, Peinf101Scf00824g04007, Peinf101Scf00792g05034, Peinf101Scf01142g10053, Peinf101Scf00170g05014, Peinf101Scf02635t02001, Peinf101Scf00536g15023, Peinf101Scf00677g11007, Peinf101Scf01279g01021, Peinf101Scf02089g02033, Peinf101Scf07097g00008, Peinf101Scf00728g04010, Peinf101Scf00044g16002, Peinf101Scf00060g13017, Peinf101Scf00604g02017, Peinf101Scf00719g01001, Peinf101Scf03731g00033, Peinf101Scf00269g01010, Peinf101Scf00705g01009, Peinf101Scf00835g11039, Peinf101Scf01199g04009, Peinf101Scf01775g10041,
Peinf101Scf00478g01011, Peinf101Scf00947g07012, Peinf101Scf00382g17001, Peinf101Scf00301g01013, Peinf101Scf00488g06015, Peinf101Scf02016g05032, Peinf101Ctg13741687g00001, Peinf101Scf02279g03024, Peinf101Ctg13570790g00003, Peinf101Scf01670g00016, Peinf101Scf01186g07040, Peinf101Scf02138g03032, Peinf101Scf00578g05031, Peinf101Scf00832g04016, Peinf101Scf00482g07025, Peinf101Scf00906g10018, Peinf101Scf14022g00001, Peinf101Scf01633g09044, Peinf101Scf01005g01011, Peinf101Scf00022g05053, Peinf101Scf04736t01001, Peinf101Scf04017g01077, Peinf101Scf00047g04037, Peinf101Scf09139t00002, Peinf101Scf00382g02010,
Peinf101Scf00969g04016, Peinf101Scf03683g01022, Peinf101Scf05207g00013, Peinf101Scf14024g00006, Peinf101Scf00239g15012, Peinf101Scf04017g01060, Peinf101Scf00049g13032, Peinf101Scf10936g00002, Peinf101Scf03734g00005, Peinf101Scf00146g16016, Peinf101Scf12341g00001, Peinf101Scf04695g00005, Peinf101Scf02768g00025, Peinf101Scf00125g08020, Peinf101Scf00968g08026, Peinf101Scf01035g06017, Peinf101Scf02627g00008, Peinf101Scf00013g03011, Peinf101Scf00487g16023, Peinf101Scf01117g02011, Peinf101Scf03430g00008, Peinf101Scf00665g16025, Peinf101Scf00237g01006, Peinf101Scf00125g12043, Peinf101Scf01770g01003,
Peinf101Scf00338g05005, Peinf101Scf00197g29031, Peinf101Scf00650g29071, Peinf101Scf00962g22005, Peinf101Scf00789g04023, Peinf101Scf00476g05019, Peinf101Scf02631g04008, Peinf101Scf00026g00003, Peinf101Scf20155t00002, Peinf101Scf01452g02022, Peinf101Scf00791g10027, Peinf101Scf01118g04011, Peinf101Scf00650g15004, Peinf101Scf01580g06032, Peinf101Scf02857g00011, Peinf101Scf00908g00001, Peinf101Scf00506g13020, Peinf101Scf01317g04005, Peinf101Scf01786g00009, Peinf101Scf00688g09001, Peinf101Scf00633g04025, Peinf101Scf00791g09026, Peinf101Scf00265g05024, Peinf101Scf02312g01036, Peinf101Scf00331g00003,
Peinf101Scf01201g01016, Peinf101Scf01234g02024, Peinf101Scf01822g03016, Peinf101Scf01035g06064, Peinf101Scf00100g01008, Peinf101Scf03120g00016, Peinf101Scf03171g04045, Peinf101Scf01278g09052, Peinf101Scf00822g01018, Peinf101Scf01026g01009, Peinf101Scf02008g03008, Peinf101Scf03555g01009, Peinf101Scf00774g07010, Peinf101Scf00364g10025, Peinf101Scf00317g04026, Peinf101Scf02206g05026, Peinf101Scf01480g08001, Peinf101Scf00969g00014, Peinf101Scf02263g04006, Peinf101Scf01365g02026, Peinf101Scf00094g05016, Peinf101Scf03235g00001, Peinf101Scf00782g03042, Peinf101Scf00482g01003, Peinf101Scf00061g01020,
Peinf101Scf02707g00022, Peinf101Scf00159g10012, Peinf101Scf00019g12019, Peinf101Ctg13824208g00014, Peinf101Scf01725g00033, Peinf101Scf00230g02028, Peinf101Scf01659g00015, Peinf101Scf02063g00011, Peinf101Scf00954g03003, Peinf101Scf01145g01009, Peinf101Scf00102g20016, Peinf101Scf00185t05001, Peinf101Scf00386g03008, Peinf101Scf00148g02014, Peinf101Scf00596g01004, Peinf101Scf02516g00002, Peinf101Scf00148g00021, Peinf101Scf00055g21038, Peinf101Scf01035g02024, Peinf101Scf00909g02001, Peinf101Scf04218g01020, Peinf101Scf00150g10004, Peinf101Scf01037g00012, Peinf101Scf01044g04050, Peinf101Scf00484g01004,
Peinf101Scf00728g05039, Peinf101Scf01776g01011, Peinf101Scf01790g01007, Peinf101Scf03422g00026, Peinf101Scf03556g00038, Peinf101Scf02764g00028, Peinf101Scf01961g00032, Peinf101Scf00251g20013, Peinf101Scf01142g10009, Peinf101Scf01063g08004, Peinf101Scf00762g12016, Peinf101Scf00337g03023, Peinf101Scf02312g01041, Peinf101Scf01510g02008, Peinf101Scf00416g00001, Peinf101Scf01278g09051, Peinf101Scf02621t01001, Peinf101Scf01247g00004, Peinf101Scf00719g02019, Peinf101Scf00562g10015, Peinf101Scf01858g00012, Peinf101Scf00506g10029, Peinf101Scf01208g07029, Peinf101Scf01862g04007, Peinf101Scf00606g04024,
Peinf101Scf00930g00003, Peinf101Scf00823g06007, Peinf101Scf00172g08024, Peinf101Scf00968g03014, Peinf101Scf00594g14032, Peinf101Scf01482g01026, Peinf101Scf01502g04018, Peinf101Scf00559g19012, Peinf101Scf00614g00014, Peinf101Scf00888g04004, Peinf101Scf00888g01018, Peinf101Scf00645g03004, Peinf101Scf01556g11064, Peinf101Scf00183g03014, Peinf101Scf01760g02038, Peinf101Scf03315g01016, Peinf101Scf00175g16026, Peinf101Scf05956g00004, Peinf101Scf05015g00022, Peinf101Scf01775g10050, Peinf101Scf00470g03011, Peinf101Scf01063g11026, Peinf101Scf00680g00013, Peinf101Scf01317g09016, Peinf101Scf01776g01002,
Peinf101Scf06396g00015, Peinf101Scf00146g14003, Peinf101Scf01738g07016, Peinf101Scf02918g01029, Peinf101Scf00434g10026, Peinf101Scf00930g00027, Peinf101Scf00567g04005, Peinf101Scf00193g00012, Peinf101Scf00962g01036, Peinf101Scf00032g13016, Peinf101Scf00305g04012, Peinf101Scf00835g11035, Peinf101Scf00347g12002, Peinf101Scf00500g13004, Peinf101Scf01192g07025, Peinf101Scf00795t03001, Peinf101Scf01452g11034, Peinf101Scf00318g06016, Peinf101Scf02361g01020, Peinf101Scf01077g13024, Peinf101Scf02122g01023, Peinf101Scf04315g00004, Peinf101Scf00888g01022, Peinf101Scf00085g07013, Peinf101Scf01510g02033,
Peinf101Scf00468g09010, Peinf101Scf00791g13046, Peinf101Scf01285g02013, Peinf101Scf00091g27011, Peinf101Scf01401g00008, Peinf101Scf00198g00005, Peinf101Scf06024g00001, Peinf101Scf11384t00001, Peinf101Scf02365g00045, Peinf101Scf00809g05021, Peinf101Scf06086g00030, Peinf101Scf03071g00016, Peinf101Scf05157g00017, Peinf101Scf01170g00004, Peinf101Scf01393g06002, Peinf101Scf00969g04023, Peinf101Scf00484g00012, Peinf101Scf00445g10023, Peinf101Scf01180g03006, Peinf101Scf00028g01013, Peinf101Scf00001g23004, Peinf101Scf01271g07028, Peinf101Scf01817g00025, Peinf101Scf02008g02036, Peinf101Scf00408g01031,
Peinf101Scf00575g05027, Peinf101Scf00107g05021, Peinf101Scf00657g03020, Peinf101Scf03322g00016, Peinf101Scf00278g04022, Peinf101Scf00244g07022, Peinf101Scf00437g05014, Peinf101Scf00099g02011, Peinf101Scf02695g02046, Peinf101Scf02685g02021, Peinf101Scf05229g00005, Peinf101Scf00947g07009, Peinf101Scf01751g01014, Peinf101Scf00792g06027, Peinf101Scf00042g06012, Peinf101Scf00652g06014, Peinf101Scf00146g15068, Peinf101Scf00357g05022, Peinf101Scf00249t10002, Peinf101Scf00928g13003, Peinf101Scf00665g07031, Peinf101Scf00506g06009, Peinf101Scf00634g10019, Peinf101Scf00525g01001, Peinf101Ctg13419992g00002,
Peinf101Scf00277g15010, Peinf101Scf02635g01002, Peinf101Scf00482g01034, Peinf101Scf00175g04022, Peinf101Scf00706g03010, Peinf101Scf06552g00006, Peinf101Scf00982g01004, Peinf101Scf00641g00011, Peinf101Scf00946g04003, Peinf101Scf01380g03024, Peinf101Scf00152g02017, Peinf101Scf03399g00014, Peinf101Scf04163g00018, Peinf101Scf00868g01003, Peinf101Scf01969g02004, Peinf101Scf00301g04021, Peinf101Scf01292g07031, Peinf101Scf01262g06018, Peinf101Scf01261g00003, Peinf101Scf03230g00020, Peinf101Scf00811g00047, Peinf101Scf00339g05006, Peinf101Scf00567g00016, Peinf101Scf00590g21022, Peinf101Scf01126g02028,
Peinf101Scf05095g02014, Peinf101Scf00487g09023, Peinf101Scf01438g02014, Peinf101Scf01192g09055, Peinf101Scf00086g00001, Peinf101Scf00231g01023, Peinf101Scf01889g01053, Peinf101Scf00772g10017, Peinf101Scf00652g00017, Peinf101Scf01228g00014, Peinf101Scf02089g02026, Peinf101Scf00478g10014, Peinf101Scf00330g00011, Peinf101Scf08825g00006, Peinf101Scf00569g09013, Peinf101Scf10576t00001, Peinf101Scf02670g00002, Peinf101Scf00750g04018, Peinf101Scf00792g02019, Peinf101Scf01317g04020, Peinf101Scf01416g01031, Peinf101Scf02809g01015, Peinf101Scf01171g00010, Peinf101Scf00019g19016, Peinf101Scf04898g00007,
Peinf101Scf01166g06033, Peinf101Scf00797g09009, Peinf101Scf03171g04037, Peinf101Scf02677g00016, Peinf101Scf02382g02042, Peinf101Scf05251g00015, Peinf101Scf00381g20016, Peinf101Scf00734g12031, Peinf101Scf00191g33010, Peinf101Scf00889g18021, Peinf101Scf00264g05032, Peinf101Scf00254g05019, Peinf101Scf01047g00007, Peinf101Scf01317g08004, Peinf101Scf02573g02023, Peinf101Scf00249g10017, Peinf101Scf01077g17031, Peinf101Scf01329g00018, Peinf101Scf02142g00019, Peinf101Scf03311g00024, Peinf101Scf12268g00001, Peinf101Scf00120g10005, Peinf101Ctg13386160g00001, Peinf101Scf00536g12003, Peinf101Scf02312g04061,
Peinf101Scf01605g03012, Peinf101Scf01538g00009, Peinf101Scf00236g12019, Peinf101Scf00073g04027, Peinf101Scf01997g03034, Peinf101Scf00442g02028, Peinf101Scf02382g01004, Peinf101Scf03794g00019, Peinf101Scf00809g00018, Peinf101Scf00311g04016, Peinf101Scf01292g05007, Peinf101Scf00179g00011, Peinf101Scf02382g01006, Peinf101Scf03546g00005, Peinf101Scf07209g00002, Peinf101Scf01166g07003, Peinf101Scf00457g24006, Peinf101Scf01556g01038, Peinf101Scf00339g03022, Peinf101Scf01857g01001, Peinf101Scf01154g03030, Peinf101Scf00475g18013, Peinf101Scf00172g07002, Peinf101Scf00408g08018, Peinf101Scf00367g00012,
Peinf101Scf01063g07016, Peinf101Scf00665t02001, Peinf101Scf15726g00001, Peinf101Scf00967g03012, Peinf101Scf00565g10014, Peinf101Scf00442t06001, Peinf101Scf01982g05016, Peinf101Scf00889g00022, Peinf101Scf00373g19015, Peinf101Scf00146g07024, Peinf101Scf01436g02012, Peinf101Scf01295g00017, Peinf101Scf00516g07002, Peinf101Scf17633g00004, Peinf101Scf00359g01036, Peinf101Scf00239g04023, Peinf101Scf04006t00001, Peinf101Scf00558g03018, Peinf101Scf03171g00030, Peinf101Scf00044g02014, Peinf101Scf01844g00011, Peinf101Scf00085t07001, Peinf101Scf01348g01022, Peinf101Scf01205g03029, Peinf101Scf00708g00004,
Peinf101Scf01442g00016, Peinf101Scf00276g10010, Peinf101Scf00540g02006, Peinf101Scf00974g02015, Peinf101Scf00683g00017, Peinf101Scf00635g04024, Peinf101Scf00229g12020, Peinf101Scf01166g07040, Peinf101Scf00221g14018, Peinf101Scf13249g00004, Peinf101Scf00175g01030, Peinf101Scf01794g16030, Peinf101Scf01302g02003, Peinf101Scf00737g12003, Peinf101Scf04235g00012, Peinf101Scf00754g02015, Peinf101Scf01218g01016, Peinf101Scf00500g09035, Peinf101Scf00536g04001, Peinf101Scf01817g00020, Peinf101Scf04120g00007, Peinf101Scf00236g19002, Peinf101Scf01889g07049, Peinf101Scf03151g00009, Peinf101Scf00175t00001,
Peinf101Scf03649g00001, Peinf101Scf01380g05040, Peinf101Scf01192g01028, Peinf101Scf01155g04021, Peinf101Scf00714g06016, Peinf101Scf01889g05037, Peinf101Scf05592g00005, Peinf101Scf01844g09035, Peinf101Scf00125g02025, Peinf101Scf05569g00024, Peinf101Scf00650g24034, Peinf101Scf01117g10006, Peinf101Scf01733g00012, Peinf101Scf00962g19023, Peinf101Scf19551g00004, Peinf101Scf08306g00022, Peinf101Scf00939g02015, Peinf101Scf00395g05015, Peinf101Scf00736g04017, Peinf101Scf04356g00004, Peinf101Scf00281g01013, Peinf101Scf01142g05048, Peinf101Scf00041g12008, Peinf101Scf00690g00014, Peinf101Ctg13470270g00001,
Peinf101Scf00723t06001, Peinf101Scf01166g06041, Peinf101Scf00571g02006, Peinf101Scf01262g04007, Peinf101Scf01044g06066, Peinf101Scf01284g00002, Peinf101Scf01350g00007, Peinf101Scf02256g00008, Peinf101Scf02017g01028, Peinf101Scf05207g00014, Peinf101Scf09940g00003, Peinf101Scf00415g15021, Peinf101Scf00665g06005, Peinf101Scf01329g00019, Peinf101Scf00237g00015, Peinf101Scf00191g08012, Peinf101Scf04017g01051, Peinf101Scf00149g05039, Peinf101Scf02326g01026, Peinf101Scf01768g00035, Peinf101Scf01166g04008, Peinf101Scf00361g04011, Peinf101Scf01605g03001, Peinf101Scf00526g04007, Peinf101Scf00175g12010,
Peinf101Scf00111g00044, Peinf101Scf03000g00031
